superpathway of heme b biosynthesis from uroporphyrinogen-III in Chlorella ohadii
Subsystem of Chlorella Ohadii GEM (fayazsoleymani/c_ohadii_GEM), a genome-scale metabolic model of Chlorella ohadii. It holds 3 reactions and 8 genes.

reaction | equation | compartment | EC | gene rule | PMID
protoporphyrinogen IX oxidase;protoporphyrinogen oxidase | 3 oxygen + protoporphyrinogen IX => protoporphyrin IX + 3 hydrogen peroxide | chloroplast | 1.3.3.4 | KAI7846431.1 or KAI7846430.1 | -
uroporphyrinogen decarboxylase;uroporphyrinogen-III decarboxylase;uroporphyrinogen III decarboxylase | 4 H+ + uroporphyrinogen-III => 4 CO2 + coproporphyrinogen III | thylakoidPlastid | 4.1.1.37 | KAI7842066.1 or KAI7842067.1 or KAI7840333.1 | -
coproporphyrinogen III oxidase;coproporphyrinogen-III oxidase_thylakoidPlastid | 2 H+ + oxygen + coproporphyrinogen III => 2 H2O + 2 CO2 + protoporphyrinogen IX | thylakoidPlastid | 1.3.3.3 | KAI7837822.1 or KAI7840864.1 or KAI7842332.1 | -